Pentose phosphate pathway in Botryotinia convoluta

Class: Carbohydrate degradation. Proteins placed by automatic annotation (unreviewed entries).

Sub-pathway: D-ribose 5-phosphate from D-ribulose 5-phosphate (non-oxidative stage)
Step 1 of 1: ribose-5-phosphate isomerase (EC 5.3.1.6). Genes: BCON_0079g00070 (A0A4Z1II05)
  aldehydo-D-ribose 5-phosphate = D-ribulose 5-phosphate [RHEA:14657]

Sub-pathway: D-glyceraldehyde 3-phosphate and beta-D-fructose 6-phosphate from D-ribose 5-phosphate and D-xylulose 5-phosphate (non-oxidative stage)
Step 2 of 3: transaldolase (EC 2.2.1.2). Genes: BCON_0439g00050 (A0A4Z1H7A8), BCON_0185g00240 (A0A4Z1HNC3)
  D-sedoheptulose 7-phosphate + D-glyceraldehyde 3-phosphate = D-erythrose 4-phosphate + beta-D-fructose 6-phosphate [RHEA:17053]

Sub-pathway: D-ribulose 5-phosphate from D-glucose 6-phosphate (oxidative stage)
Step 1 of 3: glucose-6-phosphate dehydrogenase (NADP(+)) (EC 1.1.1.49); glucose-6-phosphate dehydrogenase [NAD(P)(+)] (EC 1.1.1.363). Genes: BCON_0004g00780 (A0A4Z1IUJ3)
  D-glucose 6-phosphate + NADP(+) = 6-phospho-D-glucono-1,5-lactone + NADPH + H(+) [RHEA:15841]
Step 2 of 3: 6-phosphogluconolactonase (EC 3.1.1.31). Genes: BCON_0353g00010 (A0A4Z1HM03)
  6-phospho-D-glucono-1,5-lactone + H2O = 6-phospho-D-gluconate + H(+) [RHEA:12556]
Step 3 of 3: phosphogluconate dehydrogenase (NADP(+)-dependent, decarboxylating) (EC 1.1.1.44). Genes: BCON_0207g00060 (A0A4Z1HXN8), BCON_0024g00530 (A0A4Z1IJT0)
  6-phospho-D-gluconate + NADP(+) = D-ribulose 5-phosphate + CO2 + NADPH [RHEA:10116]

Sub-pathway: D-xylulose 5-phosphate from D-ribulose 5-phosphate (non-oxidative stage)
Step 1 of 1: ribulose-phosphate 3-epimerase (EC 5.1.3.1). Genes: BCON_0006g00400 (A0A4Z1IT42)
  D-ribulose 5-phosphate = D-xylulose 5-phosphate [RHEA:13677]
